EMBL GEMs Paenibacillus dendritiformis C454: Valine, leucine and isoleucine degradation
Organism: Paenibacillus dendritiformis C454
7 reactions and 6 genes.
The model file names no subsystems; reactions are grouped by the subsystem or pathway that their identifiers have in BiGG, VMH, KEGG or MetaCyc, so a group may be only a fragment of its pathway.

1. 3-hydroxyacyl-CoA dehydratase (3-hydroxyisobutyryl-CoA) (mitochondria), EC 4.2.1.17
   H2O + 2-Methylprop-2-enoyl-CoA -> (S)-3-Hydroxyisobutyryl-CoA  (cytosol)

2. 2 Methylprop 2 enoyl CoA  2 Methylbut 2 enoyl CoA, EC 4.2.1.17
   H2O + Trans-2-Methylbut-2-enoyl-CoA <-> (S)-3-Hydroxy-2-methylbutyryl-CoA  (cytosol)
   Genes: WP_006677947.1

3. 3 hydroxyacyl CoA dehydrogenase  2 Methylacetoacetyl CoA, EC 1.1.1.35
   NAD+ + (S)-3-Hydroxy-2-methylbutyryl-CoA <-> H+ + NADH + 2-Methyl-3-acetoacetyl-CoA  (cytosol)

4. 2-Methylacetyl-CoA thiolase, EC 2.3.1.9
   CoA + 2-Methyl-3-acetoacetyl-CoA -> Acetyl-CoA + Propanoyl-CoA  (cytosol)
   Genes: WP_006675697.1

5. 2-oxoisovalerate dehydrogenase (acylating; 4-methyl-2-oxopentaoate), EC 1.2.1.25
   4-Methyl-2-oxopentanoate + CoA + NAD+ -> CO2 + NADH + Isovaleryl-CoA  (cytosol)
   Genes: WP_006676780.1 and WP_006677952.1 and WP_006677953.1 and WP_006677954.1

6. 2-oxoisovalerate dehydrogenase (acylating; 3-methyl-2-oxobutanoate), EC 1.2.1.25
   3-Methyl-2-oxobutanoate + CoA + NAD+ -> CO2 + NADH + Isobutyryl-CoA  (cytosol)
   Genes: WP_006676780.1 and WP_006677952.1 and WP_006677953.1 and WP_006677954.1

7. 2-oxoisovalerate dehydrogenase (acylating; 3-methyl-2-oxopentanoate), EC 1.2.1.25
   (S)-3-Methyl-2-oxopentanoate + CoA + NAD+ -> CO2 + NADH + 2-Methylbutanoyl-CoA  (cytosol)
   Genes: WP_006676780.1 and WP_006677952.1 and WP_006677953.1 and WP_006677954.1